Receptor: HFE
Organism: Equus caballus

Ligands in cell-cell communication lists:
1. B2M (Beta-2-microglobulin): listed by ConnectomeDB2025; inferred from the human pair; PMID 39128984
2. HJV: listed by ConnectomeDB2025; inferred from the human pair; PMID 22728873